One subsystem of 1776385.3 (emmamglass/ProbioticsAndWomensHealth), a genome-scale metabolic model of Clostridium massiliodielmoense: 10 reactions and 4 genes.
The model file names no subsystems; reactions are grouped by the subsystem or pathway that their identifiers have in BiGG, VMH, KEGG or MetaCyc, so a group may be only a fragment of its pathway.
Gene identifiers with a prefix, such as cno:NT01CX_2028, appear to be sequence matches in KEGG and can belong to other species.

reaction | equation | compartment | EC | gene rule | PMID
(R)-2,3-Dihydroxy-3-methylbutanoate:NADP+ oxidoreductase | NADP + 2,3-Dihydroxy-isovalerate <-> NADPH + H+ + 2-Oxo-3-hydroxyisovalerate | cytosol | 1.1.1.86 | cno:NT01CX_2028 | -
(S)-2-Acetolactate methylmutase | (2S)-2-hydroxy-2-methyl-3-oxobutanoate <-> 2-Oxo-3-hydroxyisovalerate | cytosol | 1.1.1.86, 5.4.99.3 | cno:NT01CX_2028 | -
(R)-2,3-Dihydroxy-3-methylpentanoate:NADP+ oxidoreductase | 2,3-Dihydroxy-3-methylvalerate + NADP <-> NADPH + H+ + (R)-3-Hydroxy-3-methyl-2-oxopentanoate | cytosol | 1.1.1.86 | cno:NT01CX_2028 | -
(S)-2-Aceto-2-hydroxybutanoate:NADP+ oxidoreductase (isomerizing) | 2-Aceto-2-hydroxybutanoate <-> (R)-3-Hydroxy-3-methyl-2-oxopentanoate | cytosol | 1.1.1.86, 5.4.99.3 | cno:NT01CX_2028 | -
Dihydroxy-Acid Dehydratase | 2,3-Dihydroxy-3-methylvalerate -> H2O + 3MOP | cytosol | 4.2.1.9 | cno:NT01CX_2027 | -
Acetolactate Synthase | Pyruvate + H+ + 2-Oxobutyrate <-> CO2 + 2-Aceto-2-hydroxybutanoate | cytosol | 2.2.1.6 | cno:NT01CX_2029 | -
(S)-2-acetolactate pyruvate-lyase (carboxylating) | 2 Pyruvate + H+ -> CO2 + (2S)-2-hydroxy-2-methyl-3-oxobutanoate | cytosol | 2.2.1.6, 4.1.3.18 | cno:NT01CX_2029 | -
(R)-2,3-Dihydroxy-3-methylbutanoate:NADP+ oxidoreductase (isomerizing) | (2S)-2-hydroxy-2-methyl-3-oxobutanoate + NADPH + H+ <-> (2R)-2,3-dihydroxy-3-methylbutanoate + NADP | cytosol | 1.1.1.86 | cno:NT01CX_2028 | -
(R)-2,3-Dihydroxy-3-methylbutanoate hydro-lyase | (2R)-2,3-dihydroxy-3-methylbutanoate -> H2O + 3-Methyl-2-oxobutanoate | cytosol | 4.2.1.9 | cno:NT01CX_2027 | -
2-Isopropylmalate Synthase | H2O + Acetyl-CoA + 3-Methyl-2-oxobutanoate -> 2-Isopropylmalate + CoA + H+ | cytosol | 2.3.3.13, 4.1.3.12 | cbe:Cbei_2175 | -

Genes: cno:NT01CX_2028, cbe:Cbei_2175, cno:NT01CX_2027, cno:NT01CX_2029

Subsystem: Valine, leucine and isoleucine biosynthesis